Organism: Lactococcus fujiensis JCM 16395. Proteins placed by automatic annotation (unreviewed entries).

Sub-pathway: ppGpp from GTP
Step 1 of 2: GTP diphosphokinase (EC 2.7.6.5). Genes: RT41_GL001504 (A0A2A5RLQ1)
  GTP + ATP = guanosine 3'-diphosphate 5'-triphosphate + AMP [RHEA:22088]

Not placed at a step:
Other members. Genes: RT41_GL000544 (A0A2A5RIY6), RT41_GL001086 (A0A2A5RN05)

Pathway: ppGpp biosynthesis (purine metabolism) in Lactococcus fujiensis JCM 16395.
